Phosphatidylethanolamine biosynthesis in Pukyongiella litopenaei

Class: Phospholipid metabolism. Proteins placed by automatic annotation (unreviewed entries).

Sub-pathway: phosphatidylethanolamine from CDP-diacylglycerol
Step 2 of 2: phosphatidylserine decarboxylase (EC 4.1.1.65). Genes: psd (C6Y53_05855, A0A2S0MUW6)
  a 1,2-diacyl-sn-glycero-3-phospho-L-serine + H(+) = a 1,2-diacyl-sn-glycero-3-phosphoethanolamine + CO2 [RHEA:20828]
